Fatty acid synthesis in Lactobacillus kitasatonis
Subsystem of Lactobacillus_kitasatonis_MAG_01_testmultiplegenomes (TheMEMOLab/SalmonMicrobialGenomeAtlas_SMGA), a genome-scale metabolic model of Lactobacillus kitasatonis. It holds 62 reactions and 10 genes.

1. 10-methyl-3-hydroxy-dodecanoyl-ACP hydro-lyase
   10-methyl-3-hydroxy-dodecanoyl-ACP -> 10-methyl-trans-dodec-2-enoyl-ACP + H2O  (cytosol)
   Genes: Lactobacillus_kitasatonis_MAG_01__testmultiplegenomes.RAST.CDS.983

2. 10-methyl-trans-dodec-2-enoyl-ACPNAD+ oxidoreductase (A-specific)
   10-methyl-trans-dodec-2-enoyl-ACP + H+ + NADH -> 10-methyl-dodecanoyl-ACP + NAD+  (cytosol)
   Genes: Lactobacillus_kitasatonis_MAG_01__testmultiplegenomes.RAST.CDS.978 or Lactobacillus_kitasatonis_MAG_01__testmultiplegenomes.RAST.CDS.979 or Lactobacillus_kitasatonis_MAG_01__testmultiplegenomes.RAST.CDS.443

3. 11-methyl-3-hydroxy-dodecanoyl-ACP hydro-lyase
   11-methyl-3-hydroxy-dodecanoyl-ACP -> 11-methyl-trans-dodec-2-enoyl-ACP + H2O  (cytosol)
   Genes: Lactobacillus_kitasatonis_MAG_01__testmultiplegenomes.RAST.CDS.983

4. 11-methyl-trans-dodec-2-enoyl-ACPNAD+ oxidoreductase (A-specific)
   11-methyl-trans-dodec-2-enoyl-ACP + H+ + NADH -> 11-methyl-dodecanoyl-ACP + NAD+  (cytosol)
   Genes: Lactobacillus_kitasatonis_MAG_01__testmultiplegenomes.RAST.CDS.979 or Lactobacillus_kitasatonis_MAG_01__testmultiplegenomes.RAST.CDS.978 or Lactobacillus_kitasatonis_MAG_01__testmultiplegenomes.RAST.CDS.443

5. 3-hydroxyacyl-[acyl-carrier-protein] dehydratase (n-C12:1), EC 4.2.1.61
   (R)-3-hydroxy-cis-dodec-5-enoyl-[acyl-carrier protein] -> H2O + trans-3-cis-5-dodecenoyl-[acyl-carrier protein]  (cytosol)
   Genes: Lactobacillus_kitasatonis_MAG_01__testmultiplegenomes.RAST.CDS.983

6. 3-hydroxyacyl-[acyl-carrier-protein] dehydratase (n-C14:1), EC 4.2.1.61
   (R)-3-hydroxy-cis-myristol-7-eoyl-[acyl-carrier protein] -> H2O + trans-3-cis-7-myristoleoyl-[acyl-carrier protein]  (cytosol)
   Genes: Lactobacillus_kitasatonis_MAG_01__testmultiplegenomes.RAST.CDS.983

7. 14-methyl-3-hydroxy-hexa-decanoyl-ACP hydro-lyase
   14-methyl-3-hydroxy-hexa-decanoyl-ACP -> 14-methyl-trans-hexa-dec-2-enoyl-ACP + H2O  (cytosol)
   Genes: Lactobacillus_kitasatonis_MAG_01__testmultiplegenomes.RAST.CDS.983

8. 14-methyl-trans-hexa-dec-2-enoyl-ACPNAD+ oxidoreductase (A-specific)
   14-methyl-trans-hexa-dec-2-enoyl-ACP + H+ + NADH -> 14-methyl-hexa-decanoyl-ACP + NAD+  (cytosol)
   Genes: Lactobacillus_kitasatonis_MAG_01__testmultiplegenomes.RAST.CDS.443 or Lactobacillus_kitasatonis_MAG_01__testmultiplegenomes.RAST.CDS.979 or Lactobacillus_kitasatonis_MAG_01__testmultiplegenomes.RAST.CDS.978

9. 15-methyl-3-hydroxy-hexa-decanoyl-ACP hydro-lyase
   15-methyl-3-hydroxy-hexa-decanoyl-ACP -> 15-methyl-trans-hexa-dec-2-enoyl-ACP + H2O  (cytosol)
   Genes: Lactobacillus_kitasatonis_MAG_01__testmultiplegenomes.RAST.CDS.983

10. 15-methyl-trans-hexa-dec-2-enoyl-ACPNAD+ oxidoreductase (A-specific)
   15-methyl-trans-hexa-dec-2-enoyl-ACP + H+ + NADH -> 15-methyl-hexa-decanoyl-ACP + NAD+  (cytosol)
   Genes: Lactobacillus_kitasatonis_MAG_01__testmultiplegenomes.RAST.CDS.978 or Lactobacillus_kitasatonis_MAG_01__testmultiplegenomes.RAST.CDS.979 or Lactobacillus_kitasatonis_MAG_01__testmultiplegenomes.RAST.CDS.443

11. 4-methyl-3-hydroxy-hexanoyl-ACP hydro-lyase
   4-methyl-3-hydroxy-hexanoyl-ACP -> 4-methyl-trans-hex-2-enoyl-ACP + H2O  (cytosol)
   Genes: Lactobacillus_kitasatonis_MAG_01__testmultiplegenomes.RAST.CDS.983

12. 4-methyl-trans-hex-2-enoyl-ACPNAD+ oxidoreductase (A-specific)
   4-methyl-trans-hex-2-enoyl-ACP + H+ + NADH -> 4-methyl-hexanoyl-ACP + NAD+  (cytosol)
   Genes: Lactobacillus_kitasatonis_MAG_01__testmultiplegenomes.RAST.CDS.978 or Lactobacillus_kitasatonis_MAG_01__testmultiplegenomes.RAST.CDS.979 or Lactobacillus_kitasatonis_MAG_01__testmultiplegenomes.RAST.CDS.443

13. 5-methyl-3-hydroxy-hexanoyl-ACP hydro-lyase
   5-methyl-3-hydroxy-hexanoyl-ACP -> 5-methyl-trans-hex-2-enoyl-ACP + H2O  (cytosol)
   Genes: Lactobacillus_kitasatonis_MAG_01__testmultiplegenomes.RAST.CDS.983

14. 5-methyl-trans-hex-2-enoyl-ACPNAD+ oxidoreductase (A-specific)
   5-methyl-trans-hex-2-enoyl-ACP + H+ + NADH -> 5-methyl-hexanoyl-ACP + NAD+  (cytosol)
   Genes: Lactobacillus_kitasatonis_MAG_01__testmultiplegenomes.RAST.CDS.979 or Lactobacillus_kitasatonis_MAG_01__testmultiplegenomes.RAST.CDS.978 or Lactobacillus_kitasatonis_MAG_01__testmultiplegenomes.RAST.CDS.443

15. 7-methyl-3-hydroxy-octanoyl-ACP hydro-lyase
   7-methyl-3-hydroxy-octanoyl-ACP -> 7-methyl-trans-oct-2-enoyl-ACP + H2O  (cytosol)
   Genes: Lactobacillus_kitasatonis_MAG_01__testmultiplegenomes.RAST.CDS.983

16. 7-methyl-trans-oct-2-enoyl-ACPNAD+ oxidoreductase (A-specific)
   7-methyl-trans-oct-2-enoyl-ACP + H+ + NADH -> 7-methyl-octanoyl-ACP + NAD+  (cytosol)
   Genes: Lactobacillus_kitasatonis_MAG_01__testmultiplegenomes.RAST.CDS.443 or Lactobacillus_kitasatonis_MAG_01__testmultiplegenomes.RAST.CDS.978 or Lactobacillus_kitasatonis_MAG_01__testmultiplegenomes.RAST.CDS.979

17. enoyl-[acyl-carrier-protein] reductase (NADH) (n-C10:0), EC 2.3.1.-
   H+ + NADH + trans-Dec-2-enoyl-[acyl-carrier protein] -> Decanoyl-ACP (n-C10:0ACP) + NAD+  (cytosol)
   Genes: (Lactobacillus_kitasatonis_MAG_01__testmultiplegenomes.RAST.CDS.979 or Lactobacillus_kitasatonis_MAG_01__testmultiplegenomes.RAST.CDS.978 or Lactobacillus_kitasatonis_MAG_01__testmultiplegenomes.RAST.CDS.443) or Lactobacillus_kitasatonis_MAG_01__testmultiplegenomes.RAST.CDS.128

18. 3-oxoacyl-[acyl-carrier-protein] synthase (n-C12:0), EC 2.3.1.86
   Decanoyl-ACP (n-C10:0ACP) + H+ + Malonyl-[acyl-carrier protein] -> 3-Oxododecanoyl-[acyl-carrier protein] + acyl carrier protein + CO2  (cytosol)
   Genes: Lactobacillus_kitasatonis_MAG_01__testmultiplegenomes.RAST.CDS.985 or Lactobacillus_kitasatonis_MAG_01__testmultiplegenomes.RAST.CDS.986

19. 3-oxoacyl-[acyl-carrier-protein] reductase (n-C12:0), EC 1.1.1.100, 2.3.1.-, 2.3.1.85
   3-Oxododecanoyl-[acyl-carrier protein] + H+ + NADPH <-> (R)-3-Hydroxydodecanoyl-[acyl-carrier protein] + NADP+  (cytosol)
   Genes: Lactobacillus_kitasatonis_MAG_01__testmultiplegenomes.RAST.CDS.987

20. 3-hydroxyacyl-[acyl-carrier-protein] dehydratase (n-C12:0), EC 2.3.1.-, 2.3.1.85, 2.3.1.86
   (R)-3-Hydroxydodecanoyl-[acyl-carrier protein] -> H2O + trans-Dodec-2-enoyl-[acyl-carrier protein]  (cytosol)
   Genes: Lactobacillus_kitasatonis_MAG_01__testmultiplegenomes.RAST.CDS.983

21. enoyl-[acyl-carrier-protein] reductase (NADH) (n-C12:0), EC 2.3.1.-
   H+ + NADH + trans-Dodec-2-enoyl-[acyl-carrier protein] -> Dodecanoyl-ACP (n-C12:0ACP) + NAD+  (cytosol)
   Genes: (Lactobacillus_kitasatonis_MAG_01__testmultiplegenomes.RAST.CDS.979 or Lactobacillus_kitasatonis_MAG_01__testmultiplegenomes.RAST.CDS.978 or Lactobacillus_kitasatonis_MAG_01__testmultiplegenomes.RAST.CDS.443) or Lactobacillus_kitasatonis_MAG_01__testmultiplegenomes.RAST.CDS.128

22. 3-oxoacyl-[acyl-carrier-protein] synthase (n-C14:0), EC 2.3.1.86
   Dodecanoyl-ACP (n-C12:0ACP) + H+ + Malonyl-[acyl-carrier protein] -> 3-Oxotetradecanoyl-[acyl-carrier protein] + acyl carrier protein + CO2  (cytosol)
   Genes: Lactobacillus_kitasatonis_MAG_01__testmultiplegenomes.RAST.CDS.985 or Lactobacillus_kitasatonis_MAG_01__testmultiplegenomes.RAST.CDS.986

23. 3-oxoacyl-[acyl-carrier-protein] reductase (n-C14:0), EC 1.1.1.100, 2.3.1.-, 2.3.1.85
   3-Oxotetradecanoyl-[acyl-carrier protein] + H+ + NADPH <-> (R)-3-Hydroxytetradecanoyl-[acyl-carrier protein] + NADP+  (cytosol)
   Genes: Lactobacillus_kitasatonis_MAG_01__testmultiplegenomes.RAST.CDS.987

24. acyl-[acyl-carrier-protein] synthetase  (n-C14:1), EC 6.2.1.20
   acyl carrier protein + ATP + tetradecenoate (n-C14:1) -> AMP + Diphosphate + cis-tetradec-7-enoyl-[acyl-carrier protein] (n-C14:1)  (cytosol)
   Genes: Lactobacillus_kitasatonis_MAG_01__testmultiplegenomes.RAST.CDS.1212 or Lactobacillus_kitasatonis_MAG_01__testmultiplegenomes.RAST.CDS.989

25. acyl-[acyl-carrier-protein] synthetase  (n-C16:1)
   acyl carrier protein + ATP + Hexadecenoate (n-C16:1) -> AMP + cis-hexadec-9-enoyl-[acyl-carrier protein] (n-C16:1) + Diphosphate  (cytosol)
   Genes: Lactobacillus_kitasatonis_MAG_01__testmultiplegenomes.RAST.CDS.989 or Lactobacillus_kitasatonis_MAG_01__testmultiplegenomes.RAST.CDS.1212

26. acyl-[acyl-carrier-protein] synthetase  (n-C12:0), EC 6.2.1.
   acyl carrier protein + ATP + laurate -> AMP + Dodecanoyl-ACP (n-C12:0ACP) + Diphosphate  (cytosol)
   Genes: Lactobacillus_kitasatonis_MAG_01__testmultiplegenomes.RAST.CDS.989 or Lactobacillus_kitasatonis_MAG_01__testmultiplegenomes.RAST.CDS.1212

27. acyl-[acyl-carrier-protein] synthetase  (n-C10:0), EC 6.2.1.20
   acyl carrier protein + ATP + Decanoate (n-C10:0) -> AMP + Decanoyl-ACP (n-C10:0ACP) + Diphosphate  (cytosol)
   Genes: Lactobacillus_kitasatonis_MAG_01__testmultiplegenomes.RAST.CDS.989 or Lactobacillus_kitasatonis_MAG_01__testmultiplegenomes.RAST.CDS.1212

28. 10-methyl-trans-undec-2-enoyl-ACPNAD+ oxidoreductase (A-specific)
   10-methyl-trans-undec-2-enoyl-ACP + H+ + NADH -> 10-methyl-undecanoyl-ACP + NAD+  (cytosol)
   Genes: Lactobacillus_kitasatonis_MAG_01__testmultiplegenomes.RAST.CDS.443 or Lactobacillus_kitasatonis_MAG_01__testmultiplegenomes.RAST.CDS.978 or Lactobacillus_kitasatonis_MAG_01__testmultiplegenomes.RAST.CDS.979

29. 12-methyl-trans-tridec-2-enoyl-ACPNAD+ oxidoreductase (A-specific)
   12-methyl-trans-tridec-2-enoyl-ACP + H+ + NADH -> 12-methyl-tridecanoyl-ACP + NAD+  (cytosol)
   Genes: Lactobacillus_kitasatonis_MAG_01__testmultiplegenomes.RAST.CDS.443 or Lactobacillus_kitasatonis_MAG_01__testmultiplegenomes.RAST.CDS.979 or Lactobacillus_kitasatonis_MAG_01__testmultiplegenomes.RAST.CDS.978

30. 12-methyl-trans-tetra-dec-2-enoyl-ACPNAD+ oxidoreductase (A-specific)
   12-methyl-trans-tetra-dec-2-enoyl-ACP + H+ + NADH -> 12-methyl-tetra-decanoyl-ACP + NAD+  (cytosol)
   Genes: Lactobacillus_kitasatonis_MAG_01__testmultiplegenomes.RAST.CDS.443 or Lactobacillus_kitasatonis_MAG_01__testmultiplegenomes.RAST.CDS.978 or Lactobacillus_kitasatonis_MAG_01__testmultiplegenomes.RAST.CDS.979

31. 13-methyl-trans-tetra-dec-2-enoyl-ACPNAD+ oxidoreductase (A-specific)
   13-methyl-trans-tetra-dec-2-enoyl-ACP + H+ + NADH -> 13-methyl-tetra-decanoyl-ACP + NAD+  (cytosol)
   Genes: Lactobacillus_kitasatonis_MAG_01__testmultiplegenomes.RAST.CDS.978 or Lactobacillus_kitasatonis_MAG_01__testmultiplegenomes.RAST.CDS.979 or Lactobacillus_kitasatonis_MAG_01__testmultiplegenomes.RAST.CDS.443

32. enoyl-[acyl-carrier-protein] reductase (NADH) (n-C14:0), EC 2.3.1.-
   H+ + NADH + trans-Tetradec-2-enoyl-[acyl-carrier protein] -> Myristoyl-ACP (n-C14:0ACP) + NAD+  (cytosol)
   Genes: (Lactobacillus_kitasatonis_MAG_01__testmultiplegenomes.RAST.CDS.978 or Lactobacillus_kitasatonis_MAG_01__testmultiplegenomes.RAST.CDS.979 or Lactobacillus_kitasatonis_MAG_01__testmultiplegenomes.RAST.CDS.443) or Lactobacillus_kitasatonis_MAG_01__testmultiplegenomes.RAST.CDS.128

33. 3-oxoacyl-[acyl-carrier-protein] synthase (n-C16:0), EC 2.3.1.86
   H+ + Malonyl-[acyl-carrier protein] + Myristoyl-ACP (n-C14:0ACP) -> 3-Oxohexadecanoyl-[acyl-carrier protein] + acyl carrier protein + CO2  (cytosol)
   Genes: Lactobacillus_kitasatonis_MAG_01__testmultiplegenomes.RAST.CDS.985 or Lactobacillus_kitasatonis_MAG_01__testmultiplegenomes.RAST.CDS.986

34. 3-oxoacyl-[acyl-carrier-protein] reductase (n-C16:0), EC 1.1.1.100, 2.3.1.-, 2.3.1.85
   3-Oxohexadecanoyl-[acyl-carrier protein] + H+ + NADPH <-> R-3-hydroxypalmitoyl-[acyl-carrier protein] + NADP+  (cytosol)
   Genes: Lactobacillus_kitasatonis_MAG_01__testmultiplegenomes.RAST.CDS.987

35. 3-hydroxyacyl-[acyl-carrier-protein] dehydratase (n-C16:0), EC 2.3.1.-, 2.3.1.85, 2.3.1.86
   R-3-hydroxypalmitoyl-[acyl-carrier protein] -> H2O + trans-Hexadec-2-enoyl-[acyl-carrier protein]  (cytosol)
   Genes: Lactobacillus_kitasatonis_MAG_01__testmultiplegenomes.RAST.CDS.983

36. enoyl-[acyl-carrier-protein] reductase (NADH) (n-C16:0), EC 1.3.1.9
   H+ + NADH + trans-Hexadec-2-enoyl-[acyl-carrier protein] -> NAD+ + Palmitoyl-ACP (n-C16:0ACP)  (cytosol)
   Genes: (Lactobacillus_kitasatonis_MAG_01__testmultiplegenomes.RAST.CDS.978 or Lactobacillus_kitasatonis_MAG_01__testmultiplegenomes.RAST.CDS.979 or Lactobacillus_kitasatonis_MAG_01__testmultiplegenomes.RAST.CDS.443) or Lactobacillus_kitasatonis_MAG_01__testmultiplegenomes.RAST.CDS.128

37. 3-oxoacyl-[acyl-carrier-protein] synthase (n-C18:0), EC 2.3.1.41
   H+ + Malonyl-[acyl-carrier protein] + Palmitoyl-ACP (n-C16:0ACP) -> 3-Oxooctadecanoyl-[acyl-carrier protein] + acyl carrier protein + CO2  (cytosol)
   Genes: Lactobacillus_kitasatonis_MAG_01__testmultiplegenomes.RAST.CDS.985 or Lactobacillus_kitasatonis_MAG_01__testmultiplegenomes.RAST.CDS.986

38. 3-oxoacyl-[acyl-carrier-protein] reductase (n-C18:0), EC 1.1.1.100
   3-Oxooctadecanoyl-[acyl-carrier protein] + H+ + NADPH <-> (R)-3-Hydroxyoctadecanoyl-[acyl-carrier protein] + NADP+  (cytosol)
   Genes: Lactobacillus_kitasatonis_MAG_01__testmultiplegenomes.RAST.CDS.987

39. 3-hydroxyacyl-[acyl-carrier-protein] dehydratase (n-C18:0), EC 2.3.1.-, 4.2.1.-, 4.2.1.61
   (R)-3-Hydroxyoctadecanoyl-[acyl-carrier protein] -> H2O + trans-octadec-2-enoyl-[acyl-carrier protein]  (cytosol)
   Genes: Lactobacillus_kitasatonis_MAG_01__testmultiplegenomes.RAST.CDS.983

40. enoyl-[acyl-carrier-protein] reductase (NADH) (n-C18:0), EC 1.3.1.9
   H+ + NADH + trans-octadec-2-enoyl-[acyl-carrier protein] -> NAD+ + Octadecanoyl-ACP (n-C18:0ACP)  (cytosol)
   Genes: Lactobacillus_kitasatonis_MAG_01__testmultiplegenomes.RAST.CDS.128 or (Lactobacillus_kitasatonis_MAG_01__testmultiplegenomes.RAST.CDS.443 or Lactobacillus_kitasatonis_MAG_01__testmultiplegenomes.RAST.CDS.979 or Lactobacillus_kitasatonis_MAG_01__testmultiplegenomes.RAST.CDS.978)

41. 14-methyl-trans-pentadec-2-enoyl-ACPNAD+ oxidoreductase (A-specific)
   14-methyl-trans-pentadec-2-enoyl-ACP + H+ + NADH -> 14-methyl-pentadecanoyl-ACP + NAD+  (cytosol)
   Genes: Lactobacillus_kitasatonis_MAG_01__testmultiplegenomes.RAST.CDS.978 or Lactobacillus_kitasatonis_MAG_01__testmultiplegenomes.RAST.CDS.979 or Lactobacillus_kitasatonis_MAG_01__testmultiplegenomes.RAST.CDS.443

42. 4-methyl-trans-pent-2-enoyl-ACPNAD+ oxidoreductase (A-specific)
   4-methyl-trans-pent-2-enoyl-ACP + H+ + NADH -> 4-methyl-pentanoyl-ACP + NAD+  (cytosol)
   Genes: Lactobacillus_kitasatonis_MAG_01__testmultiplegenomes.RAST.CDS.443 or Lactobacillus_kitasatonis_MAG_01__testmultiplegenomes.RAST.CDS.979 or Lactobacillus_kitasatonis_MAG_01__testmultiplegenomes.RAST.CDS.978

43. 6-methyl-trans-hept-2-enoyl-ACPNAD+ oxidoreductase (A-specific)
   6-methyl-trans-hept-2-enoyl-ACP + H+ + NADH -> 6-methyl-heptanoyl-ACP + NAD+  (cytosol)
   Genes: Lactobacillus_kitasatonis_MAG_01__testmultiplegenomes.RAST.CDS.443 or Lactobacillus_kitasatonis_MAG_01__testmultiplegenomes.RAST.CDS.979 or Lactobacillus_kitasatonis_MAG_01__testmultiplegenomes.RAST.CDS.978

44. 6-methyl-trans-oct-2-enoyl-ACPNAD+ oxidoreductase (A-specific)
   6-methyl-trans-oct-2-enoyl-ACP + H+ + NADH -> 6-methyl-octanoyl-ACP + NAD+  (cytosol)
   Genes: Lactobacillus_kitasatonis_MAG_01__testmultiplegenomes.RAST.CDS.443 or Lactobacillus_kitasatonis_MAG_01__testmultiplegenomes.RAST.CDS.978 or Lactobacillus_kitasatonis_MAG_01__testmultiplegenomes.RAST.CDS.979

45. 8-methyl-trans-dec-2-enoyl-ACPNAD+ oxidoreductase (A-specific)
   8-methyl-trans-dec-2-enoyl-ACP + H+ + NADH -> 8-methyl-decanoyl-ACP + NAD+  (cytosol)
   Genes: Lactobacillus_kitasatonis_MAG_01__testmultiplegenomes.RAST.CDS.443 or Lactobacillus_kitasatonis_MAG_01__testmultiplegenomes.RAST.CDS.978 or Lactobacillus_kitasatonis_MAG_01__testmultiplegenomes.RAST.CDS.979

46. 8-methyl-trans-non-2-enoyl-ACPNAD+ oxidoreductase (A-specific)
   8-methyl-trans-non-2-enoyl-ACP + H+ + NADH -> 8-methyl-nonanoyl-ACP + NAD+  (cytosol)
   Genes: Lactobacillus_kitasatonis_MAG_01__testmultiplegenomes.RAST.CDS.978 or Lactobacillus_kitasatonis_MAG_01__testmultiplegenomes.RAST.CDS.979 or Lactobacillus_kitasatonis_MAG_01__testmultiplegenomes.RAST.CDS.443

47. 9-methyl-trans-dec-2-enoyl-ACPNAD+ oxidoreductase (A-specific)
   9-methyl-trans-dec-2-enoyl-ACP + H+ + NADH -> 9-methyl-decanoyl-ACP + NAD+  (cytosol)
   Genes: Lactobacillus_kitasatonis_MAG_01__testmultiplegenomes.RAST.CDS.443 or Lactobacillus_kitasatonis_MAG_01__testmultiplegenomes.RAST.CDS.978 or Lactobacillus_kitasatonis_MAG_01__testmultiplegenomes.RAST.CDS.979

48. Fatty-Acid- Coenzyme A Ligase (Tetradecanoate)
   ATP + CoA + tetradecanoate (n-C14:0) -> AMP + Diphosphate + Tetradecanoyl-CoA (n-C14:0CoA)  (cytosol)

49. beta-ketoacyl-ACP synthase, EC 2.3.1.-, 2.3.1.179, 2.3.1.180
   Acetyl-ACP + H+ + Malonyl-[acyl-carrier protein] -> acyl carrier protein + Acetoacetyl-ACP + CO2  (cytosol)
   Genes: Lactobacillus_kitasatonis_MAG_01__testmultiplegenomes.RAST.CDS.985 or Lactobacillus_kitasatonis_MAG_01__testmultiplegenomes.RAST.CDS.986

50. 3-oxoacyl-[acyl-carrier-protein] reductase (n-C4:0), EC 1.1.1.100
   Acetoacetyl-ACP + H+ + NADPH <-> (3R)-3-Hydroxyacyl-[acyl-carrier protein] + NADP+  (cytosol)
   Genes: Lactobacillus_kitasatonis_MAG_01__testmultiplegenomes.RAST.CDS.987

51. 3-hydroxyacyl-[acyl-carrier-protein] dehydratase (n-C4:0), EC 4.2.1.58
   (3R)-3-Hydroxyacyl-[acyl-carrier protein] -> But-2-enoyl-[acyl-carrier protein] + H2O  (cytosol)
   Genes: Lactobacillus_kitasatonis_MAG_01__testmultiplegenomes.RAST.CDS.983

52. enoyl-[acyl-carrier-protein] reductase (NADH) (n-C4:0), EC 2.3.1.-
   But-2-enoyl-[acyl-carrier protein] + H+ + NADH -> Butyryl-ACP (n-C4:0ACP) + NAD+  (cytosol)
   Genes: (Lactobacillus_kitasatonis_MAG_01__testmultiplegenomes.RAST.CDS.443 or Lactobacillus_kitasatonis_MAG_01__testmultiplegenomes.RAST.CDS.979 or Lactobacillus_kitasatonis_MAG_01__testmultiplegenomes.RAST.CDS.978) or Lactobacillus_kitasatonis_MAG_01__testmultiplegenomes.RAST.CDS.128

53. 3-oxoacyl-[acyl-carrier-protein] synthase (n-C6:0), EC 2.3.1.86
   Butyryl-ACP (n-C4:0ACP) + H+ + Malonyl-[acyl-carrier protein] -> 3-Oxohexanoyl-[acyl-carrier protein] + acyl carrier protein + CO2  (cytosol)
   Genes: Lactobacillus_kitasatonis_MAG_01__testmultiplegenomes.RAST.CDS.985 or Lactobacillus_kitasatonis_MAG_01__testmultiplegenomes.RAST.CDS.986

54. 3-oxoacyl-[acyl-carrier-protein] reductase (n-C6:0), EC 1.1.1.100, 2.3.1.-, 2.3.1.85
   3-Oxohexanoyl-[acyl-carrier protein] + H+ + NADPH <-> (R)-3-Hydroxyhexanoyl-[acyl-carrier protein] + NADP+  (cytosol)
   Genes: Lactobacillus_kitasatonis_MAG_01__testmultiplegenomes.RAST.CDS.987

55. 3-hydroxyacyl-[acyl-carrier-protein] dehydratase (n-C6:0), EC 2.3.1.-, 2.3.1.85, 2.3.1.86
   (R)-3-Hydroxyhexanoyl-[acyl-carrier protein] -> H2O + trans-Hex-2-enoyl-[acyl-carrier protein]  (cytosol)
   Genes: Lactobacillus_kitasatonis_MAG_01__testmultiplegenomes.RAST.CDS.983

56. enoyl-[acyl-carrier-protein] reductase (NADH) (n-C6:0), EC 2.3.1.-
   H+ + NADH + trans-Hex-2-enoyl-[acyl-carrier protein] -> Hexanoyl-ACP (n-C6:0ACP) + NAD+  (cytosol)
   Genes: (Lactobacillus_kitasatonis_MAG_01__testmultiplegenomes.RAST.CDS.978 or Lactobacillus_kitasatonis_MAG_01__testmultiplegenomes.RAST.CDS.979 or Lactobacillus_kitasatonis_MAG_01__testmultiplegenomes.RAST.CDS.443) or Lactobacillus_kitasatonis_MAG_01__testmultiplegenomes.RAST.CDS.128

57. 3-oxoacyl-[acyl-carrier-protein] synthase (n-C8:0), EC 2.3.1.86
   H+ + Hexanoyl-ACP (n-C6:0ACP) + Malonyl-[acyl-carrier protein] -> 3-Oxooctanoyl-[acyl-carrier protein] + acyl carrier protein + CO2  (cytosol)
   Genes: Lactobacillus_kitasatonis_MAG_01__testmultiplegenomes.RAST.CDS.985 or Lactobacillus_kitasatonis_MAG_01__testmultiplegenomes.RAST.CDS.986

58. 3-oxoacyl-[acyl-carrier-protein] reductase (n-C8:0), EC 1.1.1.100, 2.3.1.-, 2.3.1.85
   3-Oxooctanoyl-[acyl-carrier protein] + H+ + NADPH <-> (R)-3-Hydroxyoctanoyl-[acyl-carrier protein] + NADP+  (cytosol)
   Genes: Lactobacillus_kitasatonis_MAG_01__testmultiplegenomes.RAST.CDS.987

59. 3-hydroxyacyl-[acyl-carrier-protein] dehydratase (n-C8:0), EC 2.3.1.-, 2.3.1.85, 2.3.1.86
   (R)-3-Hydroxyoctanoyl-[acyl-carrier protein] -> H2O + trans-Oct-2-enoyl-[acyl-carrier protein]  (cytosol)
   Genes: Lactobacillus_kitasatonis_MAG_01__testmultiplegenomes.RAST.CDS.983

60. enoyl-[acyl-carrier-protein] reductase (NADH) (n-C8:0), EC 2.3.1.-
   H+ + NADH + trans-Oct-2-enoyl-[acyl-carrier protein] -> NAD+ + Octanoyl-ACP (n-C8:0ACP)  (cytosol)
   Genes: (Lactobacillus_kitasatonis_MAG_01__testmultiplegenomes.RAST.CDS.443 or Lactobacillus_kitasatonis_MAG_01__testmultiplegenomes.RAST.CDS.979 or Lactobacillus_kitasatonis_MAG_01__testmultiplegenomes.RAST.CDS.978) or Lactobacillus_kitasatonis_MAG_01__testmultiplegenomes.RAST.CDS.128

61. 3-oxoacyl-[acyl-carrier-protein] synthase (n-C10:0), EC 2.3.1.86
   H+ + Malonyl-[acyl-carrier protein] + Octanoyl-ACP (n-C8:0ACP) -> 3-Oxodecanoyl-[acyl-carrier protein] + acyl carrier protein + CO2  (cytosol)
   Genes: Lactobacillus_kitasatonis_MAG_01__testmultiplegenomes.RAST.CDS.985 or Lactobacillus_kitasatonis_MAG_01__testmultiplegenomes.RAST.CDS.986

62. 3-oxoacyl-[acyl-carrier-protein] reductase (n-C10:0), EC 1.1.1.100, 2.3.1.-, 2.3.1.85
   3-Oxodecanoyl-[acyl-carrier protein] + H+ + NADPH <-> (R)-3-Hydroxydecanoyl-[acyl-carrier protein] + NADP+  (cytosol)
   Genes: Lactobacillus_kitasatonis_MAG_01__testmultiplegenomes.RAST.CDS.987

Genes: Lactobacillus_kitasatonis_MAG_01__testmultiplegenomes.RAST.CDS.983, Lactobacillus_kitasatonis_MAG_01__testmultiplegenomes.RAST.CDS.987, Lactobacillus_kitasatonis_MAG_01__testmultiplegenomes.RAST.CDS.985, Lactobacillus_kitasatonis_MAG_01__testmultiplegenomes.RAST.CDS.986, Lactobacillus_kitasatonis_MAG_01__testmultiplegenomes.RAST.CDS.1212, Lactobacillus_kitasatonis_MAG_01__testmultiplegenomes.RAST.CDS.989, Lactobacillus_kitasatonis_MAG_01__testmultiplegenomes.RAST.CDS.979, Lactobacillus_kitasatonis_MAG_01__testmultiplegenomes.RAST.CDS.978, Lactobacillus_kitasatonis_MAG_01__testmultiplegenomes.RAST.CDS.443, Lactobacillus_kitasatonis_MAG_01__testmultiplegenomes.RAST.CDS.128